Gut microbiome atlas model msp_1656: Galactose metabolism
Organism: unclassified Lachnospiraceae (metagenomic species pangenome msp_1656)
19 reactions.
The model file names no subsystems; reactions are grouped by the subsystem or pathway that their identifiers have in BiGG, VMH, KEGG or MetaCyc, so a group may be only a fragment of its pathway.

- UDP-glucose ⇌ UDP-galactose in the cytosol. UDPglucose 4-epimerase (EC 5.1.3.2), no gene assigned.
- UDP-glucose + D-Galactose 1-phosphate ⇌ UDP-galactose + Glucose-1-phosphate in the cytosol. UDPglucose:alpha-D-galactose-1-phosphate uridylyltransferase (EC 2.7.7.12), no gene assigned.
- H2O + Galactosylglycerol → Glycerol + Galactose in the cytosol. Galactosylglycerol galactohydrolase (EC 3.2.1.22), no gene assigned.
- ATP + Galactose → ADP + D-Galactose 1-phosphate in the cytosol. ATP:D-galactose 1-phosphotransferase (EC 2.7.1.6), no gene assigned.
- H2O + Galactinol → Galactose + L-Inositol in the cytosol. 1-alpha-D-Galactosyl-myo-inositol galactohydrolase (EC 3.2.1.22), no gene assigned.
- H2O + Epimelibiose → Galactose + D-Mannose in the cytosol. Epimelibiose galactohydrolase (EC 3.2.1.22), no gene assigned.
- H2O + Melibiitol → Galactose + Sorbitol in the cytosol. Melibiitol galactohydrolase (EC 3.2.1.22), no gene assigned.
- ATP + D-Tagatose 6-phosphate → ADP + D-Tagatose 1,6-biphosphate in the cytosol. ATP:D-tagatose-6-phosphate 1-phosphotransferase (EC 2.7.1.11, 2.7.1.144, 2.7.1.145, 2.7.1.56), no gene assigned.
- ITP + D-Tagatose 6-phosphate ⇌ IDP + D-Tagatose 1,6-biphosphate in the cytosol. ITP:D-Tagatose 6-phosphate 1-phosphotransferase (EC 2.7.1.11), no gene assigned.
- CTP + D-Tagatose 6-phosphate → CDP + D-Tagatose 1,6-biphosphate in the cytosol. CTP:D-Tagatose 6-phosphate 1-phosphotransferase (EC 2.7.1.11), no gene assigned.
- UTP + D-Tagatose 6-phosphate → UDP + D-Tagatose 1,6-biphosphate in the cytosol. UTP:D-Tagatose 6-phosphate 1-phosphotransferase (EC 2.7.1.11), no gene assigned.
- H2O + Stachyose → Galactose + Melitose in the cytosol. a-galactosidase (stachyose) (EC 3.2.1.22), no gene assigned.
- H2O + Melitose → Sucrose + Galactose in the cytosol. Raffinose galactohydrolase (EC 3.2.1.22), no gene assigned.
- H2O + Sucrose → D-Glucose + D-Fructose in the cytosol. alpha-D-Glucoside glucohydrolase (EC 3.2.1.20, 3.2.1.26, 3.2.1.48), no gene assigned.
- H2O + Melitose → D-Fructose + Melibiose in the cytosol. Raffinose fructohydrolase (EC 3.2.1.26), no gene assigned.
- H2O + Melibiose → D-Glucose + Galactose in the cytosol. alpha-D-Glucoside glucohydrolase (EC 3.2.1.20, 3.2.1.22), no gene assigned.
- H2O + Stachyose → D-Fructose + Manninotriose in the cytosol. Stachyose fructohydrolase (EC 3.2.1.26), no gene assigned.
- H2O + Manninotriose → Galactose + Melibiose in the cytosol. rxn03838 (EC 3.2.1.22), no gene assigned.
- H+ + Dulcose + Protein N-pros-phosphohistidine → Galactitol 1-phosphate + Protein histidine in the cytosol. Protein-N(pai)-phosphohistidine:sugar N(pai)-phosphotransferase (EC 2.7.1.69), no gene assigned.